Neurotrophin signaling pathway - Equus caballus (horse)
KEGG pathway ecb04722
Organism: Equus caballus (horse) (Eukaryotes > Animals > Mammals > Perissodactyla)
Projected from a reference pathway through KEGG orthologs, so not all of it need apply to this organism.
Class: Organismal Systems > Nervous system

Neurotrophins are a family of trophic factors involved in differentiation and survival of neural cells. The neurotrophin family consists of nerve growth factor (NGF), brain derived neurotrophic factor (BDNF), neurotrophin 3 (NT-3), and neurotrophin 4 (NT-4). Neurotrophins exert their functions through engagement of Trk tyrosine kinase receptors or p75 neurotrophin receptor (p75NTR). Neurotrophin/Trk signaling is regulated by connecting a variety of intracellular signaling cascades, which include MAPK pathway, PI-3 kinase pathway, and PLC pathway, transmitting positive signals like enhanced survival and growth. On the other hand, p75NTR transmits both positive and nagative signals. These signals play an important role for neural development and additional higher-order activities such as learning and memory.

## Interactions and regulation (reference wiring, genes placed by orthology)
  NGF activates NTRK1 and NGFR by binding.
  NTRK1 activates KIDINS220, SH2B2, SH2B1/SH2B3, SHC1 group (SHC1, SHC2, SHC3, SHC4) and IRS1 by phosphorylation.
  NTRK1 activates FRS2 and PLCG1/PLCG2.
  NTRK1 binds GRB2, ABL1 and MATK.
  FRS2 binds CRK/CRKL.
  CRK/CRKL binds RAPGEF1.
  RAPGEF1 activates RAP1A/RAP1B/100049912 [RAP1A].
  RAP1A/RAP1B/100049912 [RAP1A] activates BRAF.
  BRAF activates MAP2K1/MAP2K2.
  MAP2K1/MAP2K2 activates MAPK1/MAPK3 by phosphorylation.
  MAPK1/MAPK3 activates RPS6KA3 group (RPS6KA3, RPS6KA1, RPS6KA2, RPS6KA6) and RPS6KA5 by phosphorylation.
  MAPK1/MAPK3 inhibits HRAS group (HRAS, KRAS, NRAS, 100051785 [KRAS]) by phosphorylation.
  HRAS group activates RAF1/BRAF and PIK3R3 group (PIK3R3, PIK3R1, PIK3R2, PIK3CD, PIK3CA, PIK3CB).
  HRAS group indirectly activates MAP3K3.
  HRAS group indirectly activates MAPK11 group (MAPK11, MAPK12, MAPK14, MAPK13) by phosphorylation.
  MAP3K3 activates MAP2K5 by phosphorylation.
  MAP2K5 activates MAPK7 by phosphorylation.
  MAPK7 activates RPS6KA3 group by phosphorylation.
  RPS6KA3 group activates ATF4 by phosphorylation.
  RPS6KA3 group inhibits HRAS group by phosphorylation.
  ATF4 induces expression of BCL2.
  RAF1/BRAF activates MAP2K1/MAP2K2 by phosphorylation.
  MAPK11 group activates MAPKAPK2/102147500 [MAPKAPK2] by phosphorylation.
  MAPKAPK2/102147500 [MAPKAPK2] activates ATF4.
  PIK3R3 group activates AKT2/AKT3/AKT1 and PDPK1 via Phosphatidylinositol-3,4,5-trisphosphate.
  PDPK1 activates AKT2/AKT3/AKT1.
  AKT2/AKT3/AKT1 indirectly phosphorylates NFKBIB/NFKBIA/NFKBIE.
  AKT2/AKT3/AKT1 inhibits FOXO3, BAD and GSK3B by phosphorylation.
  FOXO3 induces expression of FASLG.
  NFKBIB/NFKBIA/NFKBIE dissociates from NFKB1/RELA.
  RPS6KA5 activates ATF4 by phosphorylation.
  KIDINS220 binds CRK/CRKL.
  SH2B1/SH2B3 binds GRB2.
  GRB2 binds SOS1/SOS2 and PTPN11/100146191 [PTPN11].
  PTPN11/100146191 [PTPN11] binds PIK3R3 group.
  SOS1/SOS2 activates HRAS group.
  SH2B2 binds GRB2.
  IRS1 activates PIK3R3 group.
  SHC1 group binds GAB1 and GRB2.
  GAB1 binds PIK3R3 group.
  PLCG1/PLCG2 activates PRKCD via Diacylglycerol.
  PLCG1/PLCG2 activates CALML5 group (CALML5, CALM1, CALM3, CALM2, CALML6, CALML4, 100070422 [CALM]) via Calcium cation.
  CALML5 group activates CAMK2G group (CAMK2G, CAMK2A, CAMK2D, CAMK2B, CAMK4).
  CAMK2G group indirectly activates ATF4.
  PRKCD activates MAP2K1/MAP2K2.
  NGFR binds ARHGDIB/ARHGDIA/ARHGDIG, PRDM4, MAGED1, TRAF6, ZNF274, RIPK2, IRAK1 group (IRAK1, IRAK2, IRAK3, IRAK4) and SORT1.
  NGFR inhibits RHOA.
  NGFR activates CDC42, RAC1 and BEX3.
  NGFR inhibits PIK3R3 group via N-Acylsphingosine.
  ARHGDIB/ARHGDIA/ARHGDIG activates RHOA.
  TRAF6 ubiquitinates ZNF274.
  TRAF6 activates MAPK10/MAPK9/MAPK8.
  MAPK10/MAPK9/MAPK8 activates JUN and TP53.
  TP53 activates BAX.
  BEX3 binds YWHAE.
  RAC1 activates MAP3K1 and MAP3K5.
  MAP3K5 activates MAP2K7.
  MAP2K7 activates MAPK10/MAPK9/MAPK8.
  MAP3K1 activates MAP2K7.
  CDC42 activates MAP3K1 and MAP3K5.
  BDNF activates NTRK2 and NGFR by binding.
  NTRK2 activates SH2B2, SH2B1/SH2B3, SHC1 group and IRS1 by phosphorylation.
  NTRK2 binds GRB2, ABL1 and MATK.
  NTRK2 activates PLCG1/PLCG2.
  NTF4 activates NTRK2 and NGFR by binding.
  NTF3 activates NTRK1, NTRK2, NTRK3 and NGFR by binding.
  NTRK3 activates SH2B2, SH2B1/SH2B3, SHC1 group and IRS1 by phosphorylation.
  NTRK3 binds GRB2, ABL1 and MATK.
  NTRK3 activates PLCG1/PLCG2.
  TP73 inhibits TP53.
  The complex of IRAK1 group + TRAF6 indirectly activates IKBKB.
  IKBKB phosphorylates NFKBIB/NFKBIA/NFKBIE.

## Genes
  NGF (100065669): beta-nerve growth factor [K02582]
  BDNF (100009689): brain-derived neurotrophic factor precursor [K04355]
  NTF4 (100054859): neurotrophin-4 [K12457]
  NTF3 (100051839): neurotrophin-3 isoform X2 [K04356]
  NTRK1 (100064594): high affinity nerve growth factor receptor [K03176; EC 2.7.10.1]
  NTRK2 (100061700): BDNF/NT-3 growth factors receptor isoform X3 [K04360; EC 2.7.10.1]
  NTRK3 (100069852): NT-3 growth factor receptor isoform X2 [K05101; EC 2.7.10.1]
  SH2B2 (100059630): SH2B adapter protein 2 isoform X1 [K07193]
  SH2B1 (100064371): SH2B adapter protein 1 isoform X5 [K12459]
  SH2B3 (100057885): SH2B adapter protein 3 isoform X1 [K12459]
  GRB2 (100051866): growth factor receptor-bound protein 2 [K04364]
  SOS1 (100053889): son of sevenless homolog 1 isoform X1 [K03099]
  SOS2 (100066282): son of sevenless homolog 2 isoform X1 [K03099]
  HRAS (100055481): GTPase HRas isoform X1 [K02833]
  KRAS (100064473): GTPase KRas isoform X1 [K07827]
  100051785: LOW QUALITY PROTEIN: GTPase KRas-like [K07827]
  NRAS (100059469): GTPase NRas [K07828]
  RAF1 (100051110): RAF proto-oncogene serine/threonine-protein kinase isoform X1 [K04366; EC 2.7.11.1]
  BRAF (100065760): serine/threonine-protein kinase B-raf isoform X2 [K04365; EC 2.7.11.1]
  MAP2K1 (100065996): dual specificity mitogen-activated protein kinase kinase 1 isoform X2 [K04368; EC 2.7.12.2]
  MAP2K2 (100063190): dual specificity mitogen-activated protein kinase kinase 2 [K04369; EC 2.7.12.2]
  MAPK1 (100057701): mitogen-activated protein kinase 1 isoform X2 [K04371; EC 2.7.11.24]
  MAPK3 (100066173): mitogen-activated protein kinase 3 [K04371; EC 2.7.11.24]
  RPS6KA3 (100058911): ribosomal protein S6 kinase alpha-3 isoform X1 [K04373; EC 2.7.11.1]
  RPS6KA1 (100057166): ribosomal protein S6 kinase alpha-1 isoform X1 [K04373; EC 2.7.11.1]
  RPS6KA2 (100050176): ribosomal protein S6 kinase alpha-2 isoform X1 [K04373; EC 2.7.11.1]
  RPS6KA6 (100072397): ribosomal protein S6 kinase alpha-6 isoform X1 [K04373; EC 2.7.11.1]
  RPS6KA5 (100062953): ribosomal protein S6 kinase alpha-5 [K04445; EC 2.7.11.1]
  ATF4 (100070334): cyclic AMP-dependent transcription factor ATF-4 [K04374]
  BCL2 (100050934): apoptosis regulator Bcl-2 isoform X1 [K02161]
  KIDINS220 (100057204): kinase D-interacting substrate of 220 kDa isoform X1 [K12460]
  FRS2 (100052205): fibroblast growth factor receptor substrate 2 [K12461]
  CRK (100072356): adapter molecule crk isoform X1 [K04438]
  CRKL (100050855): crk-like protein [K04438]
  RAPGEF1 (100069527): rap guanine nucleotide exchange factor 1 isoform X8 [K06277]
  100049912: Ras-related protein Rap-1A [K04353]
  RAP1A (100058930): ras-related protein Rap-1A [K04353]
  RAP1B (100052025): ras-related protein Rap-1b [K07836]
  MAP3K3 (100064751): mitogen-activated protein kinase kinase kinase 3 isoform X1 [K04421; EC 2.7.11.25]
  MAP2K5 (100052849): dual specificity mitogen-activated protein kinase kinase 5 isoform X8 [K04463; EC 2.7.12.2]
  MAPK7 (100073174): mitogen-activated protein kinase 7 isoform X1 [K04464; EC 2.7.11.24]
  MAPK11 (100056278): mitogen-activated protein kinase 11 isoform X1 [K04441; EC 2.7.11.24]
  MAPK12 (100056239): mitogen-activated protein kinase 12 [K04441; EC 2.7.11.24]
  MAPK14 (100063532): mitogen-activated protein kinase 14 isoform X1 [K04441; EC 2.7.11.24]
  MAPK13 (106782258): mitogen-activated protein kinase 13 [K04441; EC 2.7.11.24]
  MAPKAPK2 (100055510): LOW QUALITY PROTEIN: MAP kinase-activated protein kinase 2 [K04443; EC 2.7.11.1]
  102147500: MAP kinase-activated protein kinase 2 [K04443; EC 2.7.11.1]
  SHC1 (100063053): SHC-transforming protein 1 isoform X2 [K06279]
  SHC2 (100146209): SHC-transforming protein 2 [K17447]
  SHC3 (100061926): SHC-transforming protein 3 [K17448]
  SHC4 (100055699): SHC-transforming protein 4 [K17449]
  GAB1 (100062924): GRB2-associated-binding protein 1 isoform X2 [K09593]
  PIK3R3 (100052122): phosphatidylinositol 3-kinase regulatory subunit gamma isoform X1 [K02649]
  PIK3R1 (100050227): phosphatidylinositol 3-kinase regulatory subunit alpha isoform X3 [K02649]
  PIK3R2 (100146348): phosphatidylinositol 3-kinase regulatory subunit beta [K02649]
  PIK3CD (100051623): phosphatidylinositol 4,5-bisphosphate 3-kinase catalytic subunit delta isoform isoform X1 [K00922; EC 2.7.1.153]
  PIK3CA (100058141): phosphatidylinositol 4,5-bisphosphate 3-kinase catalytic subunit alpha isoform isoform X1 [K00922; EC 2.7.1.153]
  PIK3CB (100051753): phosphatidylinositol 4,5-bisphosphate 3-kinase catalytic subunit beta isoform [K00922; EC 2.7.1.153]
  AKT2 (100064671): RAC-beta serine/threonine-protein kinase [K04456; EC 2.7.11.1]
  AKT3 (100054961): RAC-gamma serine/threonine-protein kinase isoform X1 [K04456; EC 2.7.11.1]
  AKT1 (100061130): RAC-alpha serine/threonine-protein kinase isoform X1 [K04456; EC 2.7.11.1]
  NFKBIB (100064368): NF-kappa-B inhibitor beta isoform X1 [K02581]
  NFKBIA (100058000): NF-kappa-B inhibitor alpha [K04734]
  NFKBIE (100067767): LOW QUALITY PROTEIN: NF-kappa-B inhibitor epsilon [K05872]
  NFKB1 (100067894): nuclear factor NF-kappa-B p105 subunit isoform X4 [K02580]
  RELA (100057483): transcription factor p65 [K04735]
  FOXO3 (100066558): forkhead box protein O3 [K09408]
  FASLG (100052326): tumor necrosis factor ligand superfamily member 6 [K04389]
  BAD (100055447): bcl2-associated agonist of cell death [K02158]
  GSK3B (100061033): glycogen synthase kinase-3 beta isoform X6 [K03083; EC 2.7.11.26]
  PDPK1 (100630736): 3-phosphoinositide-dependent protein kinase 1 isoform X1 [K06276; EC 2.7.11.1]
  IRS1 (100061987): insulin receptor substrate 1 [K16172]
  PLCG1 (100070545): 1-phosphatidylinositol 4,5-bisphosphate phosphodiesterase gamma-1 isoform X3 [K01116; EC 3.1.4.11]
  PLCG2 (100055670): 1-phosphatidylinositol 4,5-bisphosphate phosphodiesterase gamma-2 isoform X2 [K05859; EC 3.1.4.11]
  PRKCD (100051333): protein kinase C delta type isoform X1 [K06068; EC 2.7.11.13]
  CALML5 (100057133): calmodulin-like protein 5 [K02183]
  CALM1 (100062752): calmodulin-1 [K02183]
  100070422: calmodulin-like protein 3 [K02183]
  CALM3 (100071150): calmodulin-3 [K02183]
  CALM2 (100629145): calmodulin-2 [K02183]
  CALML6 (100064482): LOW QUALITY PROTEIN: calmodulin-like protein 6 [K02183]
  CALML4 (100052798): calmodulin-like protein 4 isoform X2 [K02183]
  CAMK2G (100064138): calcium/calmodulin-dependent protein kinase type II subunit gamma isoform X13 [K04515; EC 2.7.11.17]
  CAMK2A (100071654): calcium/calmodulin-dependent protein kinase type II subunit alpha isoform X1 [K04515; EC 2.7.11.17]
  CAMK2D (100072618): calcium/calmodulin-dependent protein kinase type II subunit delta isoform X6 [K04515; EC 2.7.11.17]
  CAMK2B (100146368): calcium/calmodulin-dependent protein kinase type II subunit beta isoform X1 [K04515; EC 2.7.11.17]
  CAMK4 (100073192): calcium/calmodulin-dependent protein kinase type IV [K05869; EC 2.7.11.17]
  ABL1 (100069715): tyrosine-protein kinase ABL1 isoform X1 [K06619; EC 2.7.10.2]
  PTPN11 (100056857): tyrosine-protein phosphatase non-receptor type 11 isoform X1 [K07293; EC 3.1.3.48]
  100146191: tyrosine-protein phosphatase non-receptor type 11 isoform X1 [K07293; EC 3.1.3.48]
  MATK (100146548): megakaryocyte-associated tyrosine-protein kinase isoform X1 [K08888; EC 2.7.10.2]
  NGFR (100069694): tumor necrosis factor receptor superfamily member 16 [K02583]
  ARHGDIB (100064001): rho GDP-dissociation inhibitor 2 [K12462]
  ARHGDIA (100049942): rho GDP-dissociation inhibitor 1 [K12462]
  ARHGDIG (100146456): rho GDP-dissociation inhibitor 3 [K12462]
  RHOA (100053343): transforming protein RhoA [K04513]
  CDC42 (100058188): cell division control protein 42 homolog [K04393]
  RAC1 (100061732): ras-related C3 botulinum toxin substrate 1 isoform X1 [K04392]
  MAP3K1 (100061688): mitogen-activated protein kinase kinase kinase 1 [K04416; EC 2.7.11.25]
  MAP3K5 (100073186): mitogen-activated protein kinase kinase kinase 5 isoform X1 [K04426; EC 2.7.11.25]
  MAP2K7 (100147230): dual specificity mitogen-activated protein kinase kinase 7 isoform X1 [K04431; EC 2.7.12.2]
  MAPK10 (100052608): mitogen-activated protein kinase 10 isoform X1 [K04440; EC 2.7.11.24]
  MAPK9 (100057961): mitogen-activated protein kinase 9 isoform X1 [K04440; EC 2.7.11.24]
  MAPK8 (100051798): mitogen-activated protein kinase 8 isoform X1 [K04440; EC 2.7.11.24]
  JUN (100067469): transcription factor AP-1 [K04448]
  TP53 (100062044): cellular tumor antigen p53 [K04451]
  BAX (100054674): apoptosis regulator BAX isoform X1 [K02159]
  TP73 (100052597): tumor protein p73 [K10148]
  TRAF6 (100052296): TNF receptor-associated factor 6 [K03175; EC 2.3.2.27]
  ZNF274 (100147674): neurotrophin receptor-interacting factor homolog isoform X1 [K12458]
  PRDM4 (100054098): PR domain zinc finger protein 4 isoform X1 [K12463; EC 2.1.1.-]
  MAGED1 (100147318): melanoma-associated antigen D1 [K12464]
  BEX3 (100059187): protein BEX3 isoform X3 [K12465]
  YWHAE (100059962): 14-3-3 protein epsilon isoform X1 [K06630]
  RIPK2 (100051086): receptor-interacting serine/threonine-protein kinase 2 isoform X2 [K08846; EC 2.7.11.1]
  IRAK1 (100059262): interleukin-1 receptor-associated kinase 1 isoform X1 [K04730; EC 2.7.11.1]
  IRAK2 (100058093): interleukin-1 receptor-associated kinase-like 2 isoform X1 [K04731; EC 2.7.11.1]
  IRAK3 (100058026): interleukin-1 receptor-associated kinase 3 isoform X1 [K04732; EC 2.7.11.1]
  IRAK4 (100054848): interleukin-1 receptor-associated kinase 4 isoform X1 [K04733; EC 2.7.11.1]
  IKBKB (100050167): inhibitor of nuclear factor kappa-B kinase subunit beta isoform X1 [K07209; EC 2.7.11.10]
  SORT1 (100061385): sortilin isoform X3 [K12388]
  PSEN1 (100050164): presenilin-1 isoform X1 [K04505; EC 3.4.23.-]
  PSEN2 (100054506): presenilin-2 isoform X3 [K04522; EC 3.4.23.-]

## Compounds on the reference map, across all species
Calcium cation; Diacylglycerol; N-Acylsphingosine; D-myo-Inositol 1,4,5-trisphosphate; Phosphatidylinositol-3,4,5-trisphosphate

## Related pathways
  MAPK signaling pathway; Ubiquitin mediated proteolysis; Apoptosis; Long-term potentiation; Regulation of actin cytoskeleton

## References
  Huang EJ and Reichardt LF. Trk receptors: roles in neuronal signal transduction. Annu Rev Biochem 72:609-42 (2003) doi:10.1146/annurev.biochem.72.121801.161629
  Patapoutian A and Reichardt LF. Trk receptors: mediators of neurotrophin action. Curr Opin Neurobiol 11:272-80 (2001) doi:10.1016/S0959-4388(00)00208-7
  Arevalo JC and Wu SH. Neurotrophin signaling: many exciting surprises! Cell Mol Life Sci 63:1523-37 (2006) doi:10.1007/s00018-006-6010-1
  Teng KK and Hempstead BL. Neurotrophins and their receptors: signaling trios in complex biological systems. Cell Mol Life Sci 61:35-48 (2004) doi:10.1007/s00018-003-3099-3
  Miller FD and Kaplan DR. Neurotrophin signalling pathways regulating neuronal apoptosis. Cell Mol Life Sci 58:1045-53 (2001) doi:10.1007/PL00000919
  Kaplan DR and Miller FD. Neurotrophin signal transduction in the nervous system. Curr Opin Neurobiol 10:381-91 (2000) doi:10.1016/S0959-4388(00)00092-1
  Reichardt LF. Neurotrophin-regulated signalling pathways. Philos Trans R Soc Lond B Biol Sci 361:1545-64 (2006) doi:10.1098/rstb.2006.1894
  Zampieri N and Chao MV. Mechanisms of neurotrophin receptor signalling. Biochem Soc Trans 34:607-11 (2006) doi:10.1042/BST0340607
  Rose CR et al. From modulator to mediator: rapid effects of BDNF on ion channels. Bioessays 26:1185-94 (2004) doi:10.1002/bies.20118
  Yano H and Chao MV. Neurotrophin receptor structure and interactions. Pharm Acta Helv 74:253-60 (2000) doi:10.1016/s0031-6865(99)00036-9
  Mukai J et al. NADE, a p75NTR-associated cell death executor, is involved in signal transduction mediated by the common neurotrophin receptor p75NTR. J Biol Chem 275:17566-70 (2000) doi:10.1074/jbc.C000140200
  Salehi AH et al. NRAGE, a novel MAGE protein, interacts with the p75 neurotrophin receptor and facilitates nerve growth factor-dependent apoptosis. Neuron 27:279-88 (2000) doi:10.1016/S0896-6273(00)00036-2
